Anaplerotic Reactions in Massilia yuzhufengensis CGMCC 1 12041
Subsystem of EMBL GEMs Massilia yuzhufengensis CGMCC 1 12041, a genome-scale metabolic model of Massilia yuzhufengensis CGMCC 1 12041. It holds 7 reactions and 8 genes.
The model file names no subsystems; reactions are grouped by the subsystem or pathway that their identifiers have in BiGG, VMH, KEGG or MetaCyc, so a group may be only a fragment of its pathway.

- Isocitrate -> Glyoxylate + Succinate in the cytosol. Isocitrate lyase (EC 4.1.3.1), encoded by WP_091874786.1.
- Acetyl-CoA + Glyoxylate + H2O -> CoA + H+ + L-Malate in the cytosol. Malate synthase (EC 2.3.3.9), encoded by WP_091874600.1.
- L-Malate + NADP+ -> CO2 + NADPH + Pyruvate in the cytosol. Malic enzyme (NADP) (EC 1.1.1.40), encoded by WP_091876610.1.
- H2O + Diphosphate -> H+ + 2 Phosphate in the cytosol. Inorganic diphosphatase (EC 3.6.1.1), encoded by WP_091870975.1 or WP_091872285.1 or WP_091873196.1.
- H2O + Inorganic triphosphate -> H+ + Phosphate + Diphosphate in the cytosol. Inorganic triphosphatase (EC 3.6.1.25), encoded by WP_091872285.1 or WP_091873196.1.
- CO2 + H2O + Phosphoenolpyruvate -> H+ + Oxaloacetate + Phosphate in the cytosol. Phosphoenolpyruvate carboxylase (EC 4.1.1.31), encoded by WP_091870990.1.
- ATP + Oxaloacetate -> ADP + CO2 + Phosphoenolpyruvate in the cytosol. Phosphoenolpyruvate carboxykinase (EC 4.1.1.49), encoded by WP_091874389.1.